Organism: Maridesulfovibrio hydrothermalis AM13 = DSM 14728. Proteins placed by automatic annotation (unreviewed entries).

Sub-pathway: 7,8-diaminononanoate from 8-amino-7-oxononanoate (SAM route)
Step 1 of 1: adenosylmethionine--8-amino-7-oxononanoate transaminase (EC 2.6.1.62). Genes: bioA (DESAM_21598, L0RCE1)
  (8S)-8-amino-7-oxononanoate + S-adenosyl-L-methionine = S-adenosyl-4-methylsulfanyl-2-oxobutanoate + (7R,8S)-7,8-diammoniononanoate [RHEA:16861]

Sub-pathway: biotin from 7,8-diaminononanoate
Step 1 of 2: dethiobiotin synthase (EC 6.3.3.3). Genes: bioD (DESAM_21597, L0RAU7)
  (7R,8S)-7,8-diammoniononanoate + CO2 + ATP = (4R,5S)-dethiobiotin + ADP + phosphate + 3 H(+) [RHEA:15805]
Step 2 of 2: biotin synthase (EC 2.8.1.6). Genes: bioB (DESAM_21599, L0RE88)
  (4R,5S)-dethiobiotin + (sulfur carrier)-SH + 2 reduced [2Fe-2S]-[ferredoxin] + 2 S-adenosyl-L-methionine = (sulfur carrier)-H + biotin + 2 5'-deoxyadenosine + 2 L-methionine + 2 oxidized [2Fe-2S]-[ferredoxin] [RHEA:22060]

Pathway: biotin biosynthesis (cofactor biosynthesis) in Maridesulfovibrio hydrothermalis AM13 = DSM 14728.
